siroheme biosynthesis

Organism: Chromochloris zofingiensis
Source: CzofingiensisCyc enzyme list, placed on PMN pathways by enzyme name (computationally predicted pathway/genome database)

Reactions in order:
1. S-adenosyl-L-methionine + uroporphyrinogen-III => H+ + S-adenosyl-L-homocysteine + precorrin-1 (EC 2.1.1.107; UROPORIIIMETHYLTRANSA-RXN)
   enzyme: S-adenosyl-L-methionine:uroporphyrinogen-III C-methyltransferase, encoded by Cz14g07090, Cz05g21010
2. S-adenosyl-L-methionine + precorrin-1 => S-adenosyl-L-homocysteine + precorrin-2 (EC 2.1.1.107; RXN-8675)
   enzyme: S-adenosyl-L-methionine:precorrin-1 C-methyltransferase, encoded by Cz14g07090, Cz05g21010
3. precorrin-2 + NAD+ => 2 H+ + sirohydrochlorin + NADH (EC 1.3.1.76; DIMETHUROPORDEHYDROG-RXN)
   no enzyme is linked to this step in the database
4. sirohydrochlorin + Fe2+ => 2 H+ + siroheme (EC 4.99.1.4; SIROHEME-FERROCHELAT-RXN)
   enzyme: sirohydrochlorin ferrochelatase, encoded by UNPLg00519

Genes (3): Cz14g07090, Cz05g21010, UNPLg00519

Identifier: PWY-5194
Pathway class: Porphyrin Compound Biosynthesis
Linked pathways: uroporphyrinogen-III -> tetrapyrrole biosynthesis I (from glutamate)
Evidence in the reference record: experimental

Summary (from the reference record of this pathway):
General background: Siroheme is an iron-containing isobacteriochlorin, a modified tetrapyrrole similar in structure to both heme and chlorophyll that was discovered in 1973 [PMID 4583265]. Siroheme is covalently coupled to an iron-sulfur cluster ([FeS]) to form an electronically integrated metallo-cofactor for delivering electrons to substrate. Siroheme biosynthesis starts by the same route as other tetrapyrroles (see tetrapyrrole biosynthesis I (from glutamate)) and branches out on the intermediate uroporphyrinogen-III. Methylation of uroporphyrinogen-III directs it toward siroheme biosynthesis (this pathway), a heme-like prosthetic group that is found in only two but indispensable plant enzymes, sulfite and nitrite reductases [PMID 9006913]. On the other side decarboxylation of uroporphyrinogen-III results in chlorophyllide a biosynthesis I (aerobic, light-dependent) [PMID 14633982] and/or heme biosynthesis II (anaerobic) [PMID 17416636]. About the pathway: For siroheme synthesis, methylation occurs at positions 2 and 7, forming dihydrosirohydrochlorin (also known as precorrin-2) [PMID 8953249] [PMID 9006913]. The enzyme that catalyzes this reaction(s), uroporphyrin III methyltransferase, requires S-adenosyl-L-methionine as a methyl donor, and has been located in the chloroplast which coincides with the localization of other tetrapyrrole biosynthetic enzymes as well as sulfite and nitrite reductase, for which siroheme constitutes a prosthetic group. For instance, through nitrate metabolism many diverse responses at the mRNA level in Arabidopsis thaliana have been demonstrated to occur that involve various enzymes of essential metabolic and signaling pathways [PMID 10948265]. In contrast to the trifunctional counterpart enzyme in bacteria the corresponding steps in plants are catalyzed by single enzymes [PMID 9006913]. The second step of the three step pathway to siroheme, the oxidation of precorrin-2 to sirohydrochlorin is catalyzed by precorrin-2 dehydrogenase, an enzyme that has not yet been characterized in plants. The final step, the chalation of ferrous iron to sirohydrochlorin forming siroheme is catalyzed by sirohydrochlorin ferrochelatase possessing an integral Fe-S center which has been discussed as indication to the close association with the metabolism of sulfur and iron [PMID 15545265].
